# Inositol phosphate metabolism - Mycobacterium canettii CIPT 140070017
KEGG pathway mcz00562
Organism: Mycobacterium canettii CIPT 140070017 (Prokaryotes > Bacteria > Actinomycetota > Mycobacterium)
Derived from the reference map by orthology, which does not show that the pathway is active here.
Class: Metabolism > Carbohydrate metabolism

Reactions:
  1D-myo-Inositol 3-phosphate => myo-Inositol. 1D-myo-Inositol 3-phosphate + H2O <=> myo-Inositol + Orthophosphate (R01187, EC 3.1.3.25). Catalysed by myo-inositol-1(or 4)-monophosphatase: impA (BN45_40072), suhB (BN45_51080).
  1-Phosphatidyl-D-myo-inositol => Inositol 1-phosphate. 1-Phosphatidyl-D-myo-inositol + H2O <=> Inositol 1-phosphate + 1,2-Diacyl-sn-glycerol (R03332, EC 3.1.4.3). Catalysed by phospholipase C: plcD (BN45_50007).
  Inositol 1-phosphate => myo-Inositol. Inositol 1-phosphate + H2O <=> myo-Inositol + Orthophosphate (R01185, EC 3.1.3.25). Catalysed by myo-inositol-1(or 4)-monophosphatase: impA, suhB.
  1D-myo-Inositol 3-phosphate => 1-Phosphatidyl-1D-myo-inositol 3-phosphate. 1D-myo-Inositol 3-phosphate + CDP-diacylglycerol <=> 1-Phosphatidyl-1D-myo-inositol 3-phosphate + CMP (R13328, EC 2.7.8.-). Catalysed by phosphatidylinositol phosphate synthase: pgsA (BN45_51005).
  myo-Inositol 4-phosphate => myo-Inositol. myo-Inositol 4-phosphate + H2O <=> myo-Inositol + Orthophosphate (R01186, EC 3.1.3.25). Catalysed by myo-inositol-1(or 4)-monophosphatase: impA, suhB.
  D-Glucose 6-phosphate <=> 1D-myo-Inositol 3-phosphate (R07324, EC 5.5.1.4). Catalysed by myo-inositol-1-phosphate synthase: ino (BN45_10053).

Other genes on the map:
  sapM (BN45_60349): Acid phosphatase (acid phosphomonoesterase) (phosphomonoesterase) (glycerophosphatase) [K21302; EC 3.1.3.64]
